CTP biosynthesis via salvage pathway in Cohnella endophytica

Class: Pyrimidine metabolism. Proteins placed by automatic annotation (unreviewed entries).

Sub-pathway: CTP from cytidine
Step 1 of 3: uridine/cytidine kinase (EC 2.7.1.48). Genes: D7Z26_19405 (A0A494XMR8)
  uridine + ATP = UMP + ADP + H(+) [RHEA:16825]
  cytidine + ATP = CMP + ADP + H(+) [RHEA:24674]
